One carbon pool by folate in Nocardia exalbida NBRC 100660
Subsystem of 1206729.4 (emmamglass/ProbioticsAndWomensHealth), a genome-scale metabolic model of Nocardia exalbida NBRC 100660. It holds 17 reactions and 21 genes.
The model file names no subsystems; reactions are grouped by the subsystem or pathway that their identifiers have in BiGG, VMH, KEGG or MetaCyc, so a group may be only a fragment of its pathway.
Identifiers like lpil:LIP_0268 are KEGG genes, often of other species, which seem to stand in for this genome's matching genes.

- 5-Formyltetrahydrofolate + L-Glutamate -> N-Formyl-L-glutamate + H+ + Tetrahydrofolate in the cytosol. 5-Formyltetrahydrofolate:L-glutamate N-formiminotransferase (EC 2.1.2.5), encoded by lpil:LIP_0268.
- N-Formyl-GAR + 2 H+ + Tetrahydrofolate <-> GAR + H2O + 5-10-Methenyltetrahydrofolate in the cytosol. N2-Formyl-N1-(5-phospho-D-ribosyl)glycinamide formyltransferase (EC 2.1.2.2), encoded by ssan:NX02_14290 or nfr:ERS450000_04917.
- 5-Formiminotetrahydrofolate + 2 H+ <-> 5-10-Methenyltetrahydrofolate + NH3 in the cytosol. 5-Formiminotetrahydrofolate ammonia-lyase (cyclizing) (EC 4.3.1.4), encoded by lpil:LIP_0268.
- H+ + 10-Formyltetrahydrofolate <-> H2O + 5-10-Methenyltetrahydrofolate in the cytosol. Methenyltetrahydrofolate Cyclohydrolase (EC 3.5.4.9), encoded by noz:DMB37_06195.
- NADPH + 5-10-Methenyltetrahydrofolate <-> NADP + 5-10-Methylenetetrahydrofolate in the cytosol. Methylenetetrahydrofolate Dehydrogenase (Nadp+) (EC 1.5.1.5), encoded by noz:DMB37_06195.
- NADH + H+ + 5-10-Methylenetetrahydrofolate <-> 5-Methyltetrahydrofolate + NAD in the cytosol. 5-Methyltetrahydrofolate:Nad+ Oxidoreductase (EC 1.5.1.20), encoded by bbar:RHAL1_02630 or nfa:NFA_17400.
- NADPH + H+ + 5-10-Methylenetetrahydrofolate <-> NADP + 5-Methyltetrahydrofolate in the cytosol. 5,10-methylenetetrahydrofolate reductase (FADH)-(NADP) (EC 1.5.1.20), encoded by bbar:RHAL1_02630 or nfa:NFA_17400.
- L-Methionyl-tRNA + 10-Formyltetrahydrofolate <-> N-Formylmethionyl-tRNA + H+ + Tetrahydrofolate in the cytosol. 10-Formyltetrahydrofolate:L-methionyl-tRNA N-formyltransferase (EC 2.1.2.9), encoded by noz:DMB37_07180 or thef:E1B22_08265 or ean:Eab7_1776 or tmr:Tmar_0918.
- Folate + 2 NADPH + 2 H+ <-> 2 NADP + Tetrahydrofolate in the cytosol. 5,6,7,8-Tetrahydrofolate:Nadp+ Oxidoreductase (EC 1.5.1.3), encoded by fia:NA23_00130 or mmar:MODMU_4340 or dml:Dmul_17300 or noz:DMB37_16590 or orn:DV701_17960.
- NADP + Tetrahydrofolate <-> NADPH + H+ + Dihydrofolate in the cytosol. 5,6,7,8-tetrahydrofolate:NADP+ oxidoreductase (EC 1.5.1.3), encoded by fia:NA23_00130 or mmar:MODMU_4340 or dml:Dmul_17300 or noz:DMB37_16590 or orn:DV701_17960.
- Dihydrofolate + NAD <-> NADH + H+ + Folate in the cytosol. Dihydrofolate:NAD+ oxidoreductase (EC 1.5.1.3), encoded by fia:NA23_00130 or mmar:MODMU_4340 or dml:Dmul_17300 or noz:DMB37_16590 or orn:DV701_17960.
- 2 NAD + Tetrahydrofolate <-> 2 NADH + 2 H+ + Folate in the cytosol. 5,6,7,8-Tetrahydrofolate:NAD+ oxidoreductase (EC 1.5.1.3), encoded by fia:NA23_00130 or mmar:MODMU_4340 or dml:Dmul_17300 or noz:DMB37_16590 or orn:DV701_17960.
- NADP + Dihydrofolate <-> NADPH + H+ + Folate in the cytosol. Dihydrofolate:NADP+ oxidoreductase (EC 1.5.1.3), encoded by fia:NA23_00130 or mmar:MODMU_4340 or dml:Dmul_17300 or noz:DMB37_16590 or orn:DV701_17960.
- NADH + H+ + Dihydrofolate <-> NAD + Tetrahydrofolate in the cytosol. 5,6,7,8-Tetrahydrofolate:NAD+ oxidoreductase (EC 1.5.1.3), encoded by fia:NA23_00130 or mmar:MODMU_4340 or dml:Dmul_17300 or noz:DMB37_16590 or orn:DV701_17960.
- ATP + Formate + Tetrahydrofolate <-> ADP + Phosphate + 10-Formyltetrahydrofolate in the cytosol. Formate--Tetrahydrofolate Ligase (EC 6.3.4.3), encoded by asac:ATHSA_0965.
- ATP + 5-Formyltetrahydrofolate -> ADP + Phosphate + 5-10-Methenyltetrahydrofolate in the cytosol. 5-Formyltetrahydrofolate Cyclo-Ligase (EC 6.3.3.2), encoded by noz:DMB37_16305 or lpil:LIP_0154.
- H+ + 5-Formyltetrahydrofolate -> H2O + 5-10-Methenyltetrahydrofolate in the cytosol. RXN-6321 (EC 2.1.2.10), encoded by age:AA314_08926 or noz:DMB37_31905 or ssan:NX02_15605.